MapMan bin: Chromatin organisation > DNA methylation > RNA-independent DNA methylation > chromatin remodeling factor (DDM1)
Species: Aquilegia oxysepala
Database: MapMan bin assignment (PLAZA 5.0)
Identifier: 12.5.2.1
Parent bin: Chromatin organisation > DNA methylation > RNA-independent DNA methylation

Genes assigned to this bin (1):
- Aqoxy5G01651
